flavonoid biosynthesis (in equisetum)

Organism: Zea mays HP301
Source: MaizeGDB_E2P2_HP301 E2P2 pathway table (computationally predicted pathway/genome database)

Identifier: PWY-6787
Pathway class: Flavonoid Biosynthesis
Evidence in the reference record: computational

Summary (from the reference record of this pathway):
Flavonoids are secondary metabolites formed from phenylpropanoid and fatty acid derivatives and have important functions, acting as UV-B protectors [PMID 11724379], attractors of pollinators and seed dispersers, insect feeding attractors, anti-feedants, signal molecules in legume-rhizobium bacteria interactions [PMID 3738520], and fungicides. Flavonoids have also received a lot of attention due to their effect of human health. In some plant species, flavonoids are required for fertility, but this is not the case in Arabidopsis [PMID 8672888]. Biosynthesis is thought to occur in the cytoplasm through enzymes that are associated with the endoplasmatic reticulum membranes [PMID 3321063] where the enzymes form a large, macromolecular complex [PMID 10536025]. The structure of the major flavonoids in Arabidopsis have recently been described [PMID 10514319]. Under greenhouse conditions, only kaempferol glycosides accumulate in Arabidopsis. With higher UV exposure, quercetin metabolites can be detected as well [PMID 10514319]. Most flavonoids accumulate in the vacuole, the cuticular wax and in the cell wall [PMID 10975502]. Flavonoids are secondary metabolites formed from phenylpropanoid and fatty acid derivatives and have important functions, acting as UV-B protectors [PMID 11724379], attractors of pollinators and seed dispersers, insect feeding attractors, anti-feedants, signal molecules in legume-rhizobium bacteria interactions [PMID 3738520], and fungicides. Flavonoids have also received a lot of attention due to their effect of human health. In some plant species, flavonoids are required for fertility, but this is not the case in Arabidopsis [PMID 8672888]. Biosynthesis is thought to occur in the cytoplasm through enzymes that are associated with the endoplasmic reticulum membranes [PMID 3321063] where the enzymes form a large, macromolecular complex [PMID 10536025]. The structure of the major flavonoids in Arabidopsis have recently been described [PMID 10514319]. Under greenhouse conditions, only kaempferol glycosides accumulate in Arabidopsis. With higher UV exposure, quercetin metabolites can be detected as well [PMID 10514319]. Most flavonoids accumulate in the vacuole, the cuticular wax and in the cell wall [PMID 10975502]. Flavonoids constitute a relatively diverse family of aromatic molecules that are derived from Phenylalanine and malonyl-coenzyme A (CoA; via the fatty acidic pathway). [PMID 11402179] There are six major subgroups found in most higher plants: the chalcones, flavones, flavonols, flavandiols, anthocyanins, and condensed tannins (proanthocyanidins); a seventh group, the aurones, are not ubiquitos. Isoflavonoids are found mostly in legumes but also in a small number of non-legume plants and another specialized form of flavonoids, the phlobaphenes (monomers: 3-deoxyanthocyanins), have been detected in only a few species so far. Stilbenes, closely related to flavonoids, are synthesized by yet another group of unrelated species. About this pathway Equisetum arvense L (horsetail) grows in moist areas of temperate regions. The shoot has high levels of silicate and has been traditionally used as a cleansing agent. It is also used for a wide range of medicinal uses as it has a number of secondary metabolites that are bioactive agents[PMID 21301385]. The infertile shoots posses high levels of flavonoids, caffeic esters and complex glucosides. The fertile portion or the sporophyte lacks flavonoids. The equisetum flavonoids were shown to have antioxidant, germination-inhibitory and hepatoprotective effects [PMID 20170379], [PMID 20011829]. The protoflavones; protoapigenin and protogenkwaninare are promising anticarcinogenic agents. This pathway shows the flavonoid biosynthesis in infertile shoots of horsetail. 2-oxoglutarate-dependent dioxygenases convert flavonones, like NAR or eriodictyol, to flavones, dihydroflavonols and flavonols. The expression of flavone synthase I was demonstrated for the first time to occur in a plant taxon outside of Apiaceae [PMID 21353683].

Steps:
1. 3 H+ + (E)-4-coumaroyl-CoA + 3 malonyl-CoA => naringenin chalcone + 3 CO2 + 4 coenzyme A (EC 2.3.1.74; NARINGENIN-CHALCONE-SYNTHASE-RXN)
   enzyme: chalcone synthase, encoded by Zm00027ab045730, Zm00027ab114100, Zm00027ab201190, Zm00027ab201220, Zm00027ab225580
2. naringenin chalcone => (2S)-naringenin (EC 5.5.1.6; APIGNAR-RXN)
   enzyme: chalcone isomerase, encoded by Zm00027ab063130, Zm00027ab107930, Zm00027ab165810, Zm00027ab196170, Zm00027ab215590, Zm00027ab243120, Zm00027ab261340, Zm00027ab378260
3. (2S)-naringenin + dioxygen + NADPH => (2S)-eriodictyol + NADP+ + H2O (EC 1.14.14.82; RXN-7652)
   no enzyme is linked to this step in the database
4. (2S)-eriodictyol + dioxygen + 2-oxoglutarate => (+)-taxifolin + CO2 + succinate (EC 1.14.11.9; RXN-7775)
   enzyme: flavanone 3-dioxygenase, encoded by Zm00027ab001740, Zm00027ab021910, Zm00027ab039460, Zm00027ab041940, Zm00027ab051760, Zm00027ab067460, Zm00027ab067470, Zm00027ab067770, Zm00027ab069130, Zm00027ab073230, Zm00027ab164370, Zm00027ab165140, Zm00027ab178260, Zm00027ab204360, Zm00027ab223070, Zm00027ab260420, Zm00027ab407040, Zm00027ab438480, Zm00027ab438490
5. (+)-taxifolin + 2-oxoglutarate + dioxygen => quercetin + succinate + CO2 + H2O (EC 1.14.20.6; RXN-527)
   no enzyme is linked to this step in the database
6. H+ + (2S)-eriodictyol + NADPH + dioxygen => (2S)-dihydrotricetin + NADP+ + H2O (EC 1.14.13.88; RXN-7921)
   no enzyme is linked to this step in the database
   follows step 3
7. (2S)-eriodictyol + 2-oxoglutarate + dioxygen => luteolin + succinate + CO2 + H2O (EC 1.14.11.22; RXN-7687)
   no enzyme is linked to this step in the database
   follows step 3
8. (2S)-naringenin + 2-oxoglutarate + dioxygen => (+)-dihydrokaempferol + succinate + CO2 (EC 1.14.11.9; NARINGENIN-3-DIOXYGENASE-RXN)
   enzyme: flavanone 3-dioxygenase, encoded by Zm00027ab001740, Zm00027ab021910, Zm00027ab039460, Zm00027ab041940, Zm00027ab051760, Zm00027ab067460, Zm00027ab067470, Zm00027ab067770, Zm00027ab069130, Zm00027ab073230, Zm00027ab164370, Zm00027ab165140, Zm00027ab178260, Zm00027ab204360, Zm00027ab223070, Zm00027ab260420, Zm00027ab407040, Zm00027ab438480, Zm00027ab438490
   follows step 2
9. (+)-dihydrokaempferol + 2-oxoglutarate + dioxygen => kaempferol + succinate + CO2 + H2O + H+ (EC 1.14.11.23; RXN1F-93)
   no enzyme is linked to this step in the database
10. (2S)-naringenin + 2-oxoglutarate + dioxygen => apigenin + succinate + CO2 + H2O + H+ (EC 1.14.11.22; RXN-7686)
   no enzyme is linked to this step in the database
   follows step 2

Genes (32): Zm00027ab045730, Zm00027ab114100, Zm00027ab201190, Zm00027ab201220, Zm00027ab225580, Zm00027ab063130, Zm00027ab107930, Zm00027ab165810, Zm00027ab196170, Zm00027ab215590, Zm00027ab243120, Zm00027ab261340, Zm00027ab378260, Zm00027ab001740, Zm00027ab021910, Zm00027ab039460, Zm00027ab041940, Zm00027ab051760, Zm00027ab067460, Zm00027ab067470, Zm00027ab067770, Zm00027ab069130, Zm00027ab073230, Zm00027ab164370, Zm00027ab165140, Zm00027ab178260, Zm00027ab204360, Zm00027ab223070, Zm00027ab260420, Zm00027ab407040, Zm00027ab438480, Zm00027ab438490
